Tetrahydrofolate interconversion in Anolis carolinensis

Class: One-carbon metabolism. Proteins placed by automatic annotation (unreviewed entries).

Member: glycine hydroxymethyltransferase (EC 2.1.2.1). Genes: shmt2 (H9GB95), shmt1 (H9GEV2)
  (6R)-5,10-methylene-5,6,7,8-tetrahydrofolate + glycine + H2O = (6S)-5,6,7,8-tetrahydrofolate + L-serine [RHEA:15481]
Member: methenyltetrahydrofolate cyclohydrolase (EC 3.5.4.9); formate--tetrahydrofolate ligase (EC 6.3.4.3). Genes: ENSACAG00000015800.4 (G1KRM0)
  (6R)-5,10-methenyltetrahydrofolate + H2O = (6R)-10-formyltetrahydrofolate + H(+) [RHEA:23700]
  (6S)-5,6,7,8-tetrahydrofolate + formate + ATP = (6R)-10-formyltetrahydrofolate + ADP + phosphate [RHEA:20221]
Other members. Genes: mthfd1l (H9GBM6), ENSACAG00000026733.2 (H9GT71)
